MapMan bin: Multi-process regulation > TOR (Target Of Rapamycin) signalling > TOR kinase substrates
Species: Dioscorea dumetorum
Database: MapMan bin assignment (PLAZA 5.0)
Identifier: 27.10.2
Parent bin: Multi-process regulation > TOR (Target Of Rapamycin) signalling
Child terms with annotated genes: Multi-process regulation > TOR (Target Of Rapamycin) signalling > TOR kinase substrates > TOR-dependent ribosomal protein S6 kinase (S6K) (3); Multi-process regulation > TOR (Target Of Rapamycin) signalling > TOR kinase substrates > S6K-dependent protein translation regulator (MRF) (3)

Multi-process regulation > TOR (Target Of Rapamycin) signalling > TOR kinase substrates > TOR-dependent ribosomal protein S6 kinase (S6K) (3):
DDU059G0138, DDU256G0067, DDU874G0016

Multi-process regulation > TOR (Target Of Rapamycin) signalling > TOR kinase substrates > S6K-dependent protein translation regulator (MRF) (3):
DDU420G0002, DDU440G0087, DDU739G0316
